Fatty acid biosynthesis in Catharus fuscescens

Class: Lipid metabolism. Proteins placed by automatic annotation (unreviewed entries).

Member: 3-hydroxyacyl-[acyl-carrier-protein] dehydratase (EC 4.2.1.59); 3-oxoacyl-[acyl-carrier-protein] reductase (EC 1.1.1.100); beta-ketoacyl-[acyl-carrier-protein] synthase I (EC 2.3.1.41); [acyl-carrier-protein] S-malonyltransferase (EC 2.3.1.39); enoyl-[acyl-carrier-protein] reductase (NADPH, Re-specific) (EC 1.3.1.39); enoyl-[acyl-carrier-protein] reductase (EC 1.3.1.104); oleoyl-[acyl-carrier-protein] hydrolase (EC 3.1.2.14); [acyl-carrier-protein] S-acetyltransferase (EC 2.3.1.38). Genes: Fasn (CATFUS_R14870, A0A7L2D0Y0)
  a (3R)-hydroxyacyl-[ACP] = a (2E)-enoyl-[ACP] + H2O [RHEA:13097]
  (3R)-hydroxydecanoyl-[ACP] = (2E)-decenoyl-[ACP] + H2O [RHEA:41860]
  a (3R)-hydroxyacyl-[ACP] + NADP(+) = a 3-oxoacyl-[ACP] + NADPH + H(+) [RHEA:17397]
  a fatty acyl-[ACP] + malonyl-[ACP] + H(+) = a 3-oxoacyl-[ACP] + holo-[ACP] + CO2 [RHEA:22836]
  holo-[ACP] + malonyl-CoA = malonyl-[ACP] + CoA [RHEA:41792]
  octanoyl-[ACP] + malonyl-[ACP] + H(+) = 3-oxodecanoyl-[ACP] + holo-[ACP] + CO2 [RHEA:41852]
  dodecanoyl-[ACP] + malonyl-[ACP] + H(+) = 3-oxotetradecanoyl-[ACP] + holo-[ACP] + CO2 [RHEA:41884]
  tetradecanoyl-[ACP] + malonyl-[ACP] + H(+) = 3-oxohexadecanoyl-[ACP] + holo-[ACP] + CO2 [RHEA:41900]
  decanoyl-[ACP] + malonyl-[ACP] + H(+) = 3-oxododecanoyl-[ACP] + holo-[ACP] + CO2 [RHEA:41868]
  hexanoyl-[ACP] + malonyl-[ACP] + H(+) = 3-oxooctanoyl-[ACP] + holo-[ACP] + CO2 [RHEA:41836]
  butanoyl-[ACP] + malonyl-[ACP] + H(+) = 3-oxohexanoyl-[ACP] + holo-[ACP] + CO2 [RHEA:41820]
  a 2,3-saturated acyl-[ACP] + NADP(+) = a (2E)-enoyl-[ACP] + NADPH + H(+) [RHEA:22564]
  (3R)-hydroxyhexadecanoyl-[ACP] = (2E)-hexadecenoyl-[ACP] + H2O [RHEA:41908]
  (3R)-hydroxydodecanoyl-[ACP] = (2E)-dodecenoyl-[ACP] + H2O [RHEA:41876]
  (3R)-hydroxybutanoyl-[ACP] = (2E)-butenoyl-[ACP] + H2O [RHEA:41808]
  (3R)-hydroxyoctanoyl-[ACP] = (2E)-octenoyl-[ACP] + H2O [RHEA:41844]
  3-oxohexadecanoyl-[ACP] + NADPH + H(+) = (3R)-hydroxyhexadecanoyl-[ACP] + NADP(+) [RHEA:41904]
  3-oxobutanoyl-[ACP] + NADPH + H(+) = (3R)-hydroxybutanoyl-[ACP] + NADP(+) [RHEA:41804]
  (3R)-hydroxyhexanoyl-[ACP] = (2E)-hexenoyl-[ACP] + H2O [RHEA:41828]
  3-oxodecanoyl-[ACP] + NADPH + H(+) = (3R)-hydroxydecanoyl-[ACP] + NADP(+) [RHEA:41856]
  (2E)-butenoyl-[ACP] + NADPH + H(+) = butanoyl-[ACP] + NADP(+) [RHEA:41812]
  3-oxooctanoyl-[ACP] + NADPH + H(+) = (3R)-hydroxyoctanoyl-[ACP] + NADP(+) [RHEA:41840]
  (3R)-hydroxytetradecanoyl-[ACP] = (2E)-tetradecenoyl-[ACP] + H2O [RHEA:41892]
  3-oxohexanoyl-[ACP] + NADPH + H(+) = (3R)-hydroxyhexanoyl-[ACP] + NADP(+) [RHEA:41824]
  hexadecanoyl-[ACP] + malonyl-[ACP] + H(+) = 3-oxooctadecanoyl-[ACP] + holo-[ACP] + CO2 [RHEA:41916]
  (2E)-tetradecenoyl-[ACP] + NADPH + H(+) = tetradecanoyl-[ACP] + NADP(+) [RHEA:41896]
  (2E)-octenoyl-[ACP] + NADPH + H(+) = octanoyl-[ACP] + NADP(+) [RHEA:41848]
  (3R)-hydroxyoctadecanoyl-[ACP] = (2E)-octadecenoyl-[ACP] + H2O [RHEA:41924]
  3-oxododecanoyl-[ACP] + NADPH + H(+) = (3R)-hydroxydodecanoyl-[ACP] + NADP(+) [RHEA:41872]
  acetyl-[ACP] + malonyl-[ACP] + H(+) = 3-oxobutanoyl-[ACP] + holo-[ACP] + CO2 [RHEA:41800]
  3-oxotetradecanoyl-[ACP] + NADPH + H(+) = (3R)-hydroxytetradecanoyl-[ACP] + NADP(+) [RHEA:41888]
  (2E)-decenoyl-[ACP] + NADPH + H(+) = decanoyl-[ACP] + NADP(+) [RHEA:41864]
  (2E)-dodecenoyl-[ACP] + NADPH + H(+) = dodecanoyl-[ACP] + NADP(+) [RHEA:41880]
  3-oxooctadecanoyl-[ACP] + NADPH + H(+) = (3R)-hydroxyoctadecanoyl-[ACP] + NADP(+) [RHEA:41920]
  hexadecanoyl-[ACP] + H2O = hexadecanoate + holo-[ACP] + H(+) [RHEA:41932]
  holo-[ACP] + acetyl-CoA = acetyl-[ACP] + CoA [RHEA:41788]
  (2E)-octadecenoyl-[ACP] + NADPH + H(+) = octadecanoyl-[ACP] + NADP(+) [RHEA:41928]
  (2E)-hexenoyl-[ACP] + NADPH + H(+) = hexanoyl-[ACP] + NADP(+) [RHEA:41832]
  (2E)-hexadecenoyl-[ACP] + NADPH + H(+) = hexadecanoyl-[ACP] + NADP(+) [RHEA:41912]
  tetradecanoyl-[ACP] + H2O = tetradecanoate + holo-[ACP] + H(+) [RHEA:30123]
Member: [acyl-carrier-protein] S-malonyltransferase (EC 2.3.1.39). Genes: Mcat (CATFUS_R12469, A0A7L2CX79)
  holo-[ACP] + malonyl-CoA = malonyl-[ACP] + CoA [RHEA:41792]
Member: very-long-chain (3R)-3-hydroxyacyl-CoA dehydratase (EC 4.2.1.134). Genes: Hacd2 (CATFUS_R10705, A0A7L2D014), Hacd3 (CATFUS_R11417, A0A7L2D0Z6), Hacd4 (CATFUS_R05370, A0A7L2D107), Hacd1 (CATFUS_R05530, A0A7L2DDX3)
  a very-long-chain (3R)-3-hydroxyacyl-CoA = a very-long-chain (2E)-enoyl-CoA + H2O [RHEA:45812]
  (3R)-hydroxyhexadecanoyl-CoA = (2E)-hexadecenoyl-CoA + H2O [RHEA:39159]
